Pathway: Chloroalkane and chloroalkene degradation - Fuscovulum ytuae
KEGG pathway fyt00625
Organism: Fuscovulum ytuae (Prokaryotes > Bacteria > Alphaproteobacteria > Fuscovulum)
Derived from the reference map by orthology, which does not show that the pathway is active here.
Only part of this genome's gene assignments is listed here.
Class: Metabolism > Xenobiotics biodegradation and metabolism

[Reactions]
- 2-Chloroethanol => Chloroacetaldehyde. 2-Chloroethanol + 2 Ferricytochrome c <=> Chloroacetaldehyde + 2 Ferrocytochrome c + 2 H+ (R05285, EC 1.1.2.8). Catalysed by alcohol dehydrogenase (cytochrome c): QF092_00560.
- Chloroacetaldehyde => Chloroacetic acid. Chloroacetaldehyde + NAD+ + H2O <=> Chloroacetic acid + NADH + H+ (R05286, EC 1.2.1.3). Catalysed by aldehyde dehydrogenase (NAD+): QF092_02115, QF092_14170, QF092_16260.
- Chloroacetic acid => Glycolate. Chloroacetic acid + H2O <=> Glycolate + Hydrochloric acid (R05287, EC 3.8.1.2, 3.8.1.3). Catalysed by 2-haloacid dehalogenase: QF092_00690; haloacetate dehalogenase: QF092_14350.
- trans-3-Chloro-2-propene-1-ol => trans-3-Chloroallyl aldehyde. trans-3-Chloro-2-propene-1-ol + NAD+ <=> trans-3-Chloroallyl aldehyde + NADH + H+ (R05233, EC 1.1.1.1). Catalysed by S-(hydroxymethyl)glutathione dehydrogenase / alcohol dehydrogenase: QF092_10785, QF092_19010; alcohol dehydrogenase, propanol-preferring: QF092_07275.
- trans-3-Chloroallyl aldehyde => trans-3-Chloroacrylic acid. trans-3-Chloroallyl aldehyde + H2O <=> trans-3-Chloroacrylic acid + 2 H+ (R05237, EC 1.2.1.3). Catalysed by aldehyde dehydrogenase (NAD+): QF092_02115, QF092_14170, QF092_16260.
- cis-3-Chloro-2-propene-1-ol => cis-3-Chloroallyl aldehyde. cis-3-Chloro-2-propene-1-ol + NAD+ <=> cis-3-Chloroallyl aldehyde + NADH + H+ (R05234, EC 1.1.1.1). Catalysed by S-(hydroxymethyl)glutathione dehydrogenase / alcohol dehydrogenase: QF092_10785, QF092_19010; alcohol dehydrogenase, propanol-preferring: QF092_07275.
- cis-3-Chloroallyl aldehyde => cis-3-Chloroacrylic acid. cis-3-Chloroallyl aldehyde + H2O <=> cis-3-Chloroacrylic acid + 2 H+ (R05238, EC 1.2.1.3). Catalysed by aldehyde dehydrogenase (NAD+): QF092_02115, QF092_14170, QF092_16260.
